Organism: Psychrobacter urativorans. Proteins placed by automatic annotation (unreviewed entries).

Other members. Genes: acpP (AOC03_03665, A0A0M3V8P4)

Pathway: KDO(2)-lipid A biosynthesis (glycolipid biosynthesis) in Psychrobacter urativorans.
